Gut microbiome atlas model msp_0435: Glycerolipid metabolism
Organism: unclassified Oscillibacter (metagenomic species pangenome msp_0435)
8 reactions.
The model file names no subsystems; reactions are grouped by the subsystem or pathway that their identifiers have in BiGG, VMH, KEGG or MetaCyc, so a group may be only a fragment of its pathway.

reaction | equation | compartment | EC | gene rule | PMID
rxn00762: Glycerol:NAD+ oxidoreductase | NADH + H+ + Glycerone -> NAD + Glycerol | cytosol | 1.1.1.6 | - | -
rxn00615: ATP:glycerol 3-phosphotransferase | ATP + Glycerol -> ADP + Glycerol-3-phosphate | cytosol | 2.7.1.30 | - | -
rxn05901: acyl-CoA:sn-glycerol-3-phosphate 1-O-acyltransferase | Glycerol-3-phosphate + Acyl-CoA -> CoA + 1-Acyl-sn-glycerol 3-phosphate | cytosol | 2.3.1.15 | - | -
rxn06140: 1-acylglycerol-3-phosphate O-acyltransferase | 1-Acyl-sn-glycerol 3-phosphate + Acyl-CoA -> CoA + 1,2-diacyl-sn-glycerol 3-phosphate | cytosol | 2.3.1.51 | - | -
rxn06850: Phosphatidylglycerol:membrane-derived-oligosaccharide-D-glucose | Phosphatidylglycerol + Diglucosyl-diacylglycerol <-> 1,2-Diacyl-sn-glycerol + Glycerophosphoglycoglycerolipid | cytosol | 2.7.8.20 | - | -
rxn06139: ATP:1,2-diacylglycerol 3-phosphotransferase | ATP + 1,2-Diacyl-sn-glycerol -> ADP + 1,2-diacyl-sn-glycerol 3-phosphate | cytosol | 2.7.1.107 | - | -
rxn06217: 1,2-Diacyl-sn-glycerol acylhydrolase | H2O + 1,2-Diacyl-sn-glycerol -> Carboxylic acid + H+ + Glyceride | cytosol | 3.1.1.3, 3.1.1.79 | - | -
rxn00983: Glycerol-ester acylhydrolase | H2O + Glyceride -> Carboxylic acid + H+ + Glycerol | cytosol | 3.1.1.23, 3.1.1.79 | - | -